Organism: Aethionema arabicum
Source: PlantRegMap
Method: promoter scan with the factor's binding motif, no further support

Genes with the motif in their promoter (110):
AA31G00246, AA310G00003, AA93G00045, AA19G00340, AA21G00225, AA30G00061, AA17G00073, AA22G00062, AA30G00107, AA39G00453, AA39G00391, AA32G00315, AA13G00020, AA40G00152, AA40G00275, AA57G00015, AA26G00003, AA40G00303, AA21G00408, AA32G00325, AA820G00003, AA226G00001, AA61G00451, AA21G00258, AA4G00144,
AA46G00146, AA25G00017, AA26G00119, AA65G00074, AA39G00026, AA44G00364, AA32G00411, AA19G00259, AA33G00066, AA15G00306, AA43G00106, AA39G00120, AA32G00730, AA87G00034, AA32G00379, AA25G00165, AA53G00207, AA369G00004, AA53G01004, AA89G00013, AA32G00093, AA54G00065, AA61G00173, AA198G00035, AA888G00001,
AA31G00140, AA803G00001, AA88G00014, AA53G00576, AA21G00212, AA52G00031, AA304G00006, AA626G00005, AA19G00337, AA31G00816, AA383G00001, AA5G00045, AA21G00100, AA61G00452, AA65G00020, AA65G00009, AA39G00028, AA219G00008, AA12G00047, AA354G00001, AA93G00031, AA168G00007, AA114G00008, AA42G00026, AA124G00001,
AA67G00028, AA175G00001, AA53G01155, AA214G00002, AA16G00125, AA710G00002, AA14G00047, AA42G00048, AA32G00183, AA39G00463, AA61G00393, AA57G00090, AA79G00038, AA79G00017, AA90G00041, AA33G00025, AA60G00133, AA53G00593, AA1079G00001, AA102G00338, AA21G00463, AA40G00576, AA57G00040, AA2236G00001, AA9G00191,
AA40G00605, AA39G00462, AA21G00373, AA39G00001, AA296G00007, AA70G00006, AA42G00014, AA31G00347, AA150G00007, AA32G00757

Regulon: AA39G00452 targets
